One subsystem of EMBL GEMs Nocardiopsis lucentensis DSM 44048, a genome-scale metabolic model of Nocardiopsis lucentensis DSM 44048: 86 reactions and 86 genes.
The model file names no subsystems; reactions are grouped by the subsystem or pathway that their identifiers have in BiGG, VMH, KEGG or MetaCyc, so a group may be only a fragment of its pathway.

1. 2 Phosphoglycolate transport inout via proton symport
   H+ [extracellular space] + 2-Phosphoglycolate [extracellular space] <=> 2-Phosphoglycolate [cytosol] + H+ [cytosol]

2. 3  AMP transport inout via proton symport
   3'-AMP [extracellular space] + H+ [extracellular space] <=> H+ [cytosol] + 3'-AMP [cytosol]

3. 3  CMP transport in via proton symport
   3'-cmp [extracellular space] + H+ [extracellular space] <=> H+ [cytosol] + 3'-cmp [cytosol]

4. Guanosine 3  phsophate transport inout via proton symport
   3'-GMP [extracellular space] + H+ [extracellular space] <=> H+ [cytosol] + 3'-GMP [cytosol]

5. 3  UMP transport in via proton symport
   3'-UMP [extracellular space] + H+ [extracellular space] <=> H+ [cytosol] + 3'-UMP [cytosol]

6. 4-hydroxy-L-threonine transport
   4-Hydroxy-L-threonine [extracellular space] <=> 4-Hydroxy-L-threonine [periplasm]
   Genes: WP_017598733.1

7. 5 Methylthio D ribose transport inout via proton symport
   5-Methylthio-D-ribose [extracellular space] + H+ [extracellular space] <=> 5-Methylthio-D-ribose [cytosol] + H+ [cytosol]

8. L arabinitol transport via passive diffusion
   L Arabinitol [extracellular space] <=> L Arabinitol [cytosol]

9. ACYSBMNt
   Acetyl-cystine-bimane [cytosol] <=> Acetyl-cystine-bimane [extracellular space]

10. Adenosine transport in via proton symport
   Adenosine [extracellular space] + H+ [extracellular space] => Adenosine [cytosol] + H+ [cytosol]
   Genes: WP_017601751.1

11. L asparagine reversible transport via proton symport
   L-Asparagine [extracellular space] + H+ [extracellular space] <=> L-Asparagine [cytosol] + H+ [cytosol]

12. Beta Alanine transport in via proton symport
   Beta-Alanine [extracellular space] + H+ [extracellular space] => Beta-Alanine [cytosol] + H+ [cytosol]
   Genes: WP_017597638.1

13. BMNt
   Bimane [cytosol] <=> Bimane [extracellular space]

14. Butanesulfonate transport via ABC system
   ATP [cytosol] + H2O [cytosol] + Butanesulfonate [extracellular space] => ADP [cytosol] + H+ [cytosol] + Phosphate [cytosol] + Butanesulfonate [cytosol]

15. Cadmium transport out via ABC system, EC 3.6.3.46
   ATP [cytosol] + Cadmium [cytosol] + H2O [cytosol] => ADP [cytosol] + H+ [cytosol] + Phosphate [cytosol] + Cadmium [extracellular space]
   Genes: WP_017600096.1 or WP_017600106.1

16. Cadminum transport out via antiport
   Cadmium [cytosol] + H+ [extracellular space] + Potassium [extracellular space] => H+ [cytosol] + Potassium [cytosol] + Cadmium [extracellular space]
   Genes: WP_017599718.1

17. Oligo-cellulose (6) transport via ABC system
   ATP [cytosol] + H2O [cytosol] + Cellulose (n=6 repeating units) [extracellular space] => ADP [cytosol] + H+ [cytosol] + Phosphate [cytosol] + Cellulose (n=6 repeating units) [cytosol]
   Genes: WP_017599532.1 and WP_017599533.1 and WP_017599535.1 and WP_026127772.1 and WP_026127773.1

18. Oligo-cellulose transport via ABC system
   ATP [cytosol] + H2O [cytosol] + Cellulose (n=4 repeating units) [extracellular space] => ADP [cytosol] + H+ [cytosol] + Phosphate [cytosol] + Cellulose (n=4 repeating units) [cytosol]
   Genes: WP_017599532.1 and WP_017599533.1 and WP_017599535.1 and WP_026127772.1 and WP_026127773.1

19. Cellobiose transport via ATP transporter
   ATP [cytosol] + H2O [cytosol] + Cellobiose [extracellular space] => ADP [cytosol] + H+ [cytosol] + Phosphate [cytosol] + Cellobiose [cytosol]
   Genes: WP_017599532.1 and WP_017599533.1 and WP_017599535.1 and WP_026127772.1 and WP_026127773.1

20. Choline transport via ABC system
   ATP [cytosol] + H2O [cytosol] + Choline [extracellular space] => ADP [cytosol] + Choline [cytosol] + H+ [cytosol] + Phosphate [cytosol]
   Genes: WP_017601937.1 and WP_017601938.1 and WP_017601939.1 and WP_017601940.1

21. Citrate transport in via Ni complex
   Citrate [extracellular space] + H+ [extracellular space] + Nickel [extracellular space] => Citrate [cytosol] + H+ [cytosol] + Nickel [cytosol]

22. Cobalt (Co+2) transport via diffusion (extracellular to cytoplasm)
   Co2+ [cytosol] <=> Co2+ [extracellular space]
   Genes: WP_017600856.1

23. Cytosine transport in via proton symport
   Cytosine [extracellular space] + H+ [extracellular space] => Cytosine [cytosol] + H+ [cytosol]
   Genes: WP_017601751.1

24. Diacetyl transport out via proton antiport
   H+ [extracellular space] + Diacetyl [cytosol] => H+ [cytosol] + Diacetyl [extracellular space]

25. D-alanine transport via proton symport
   D-Alanine [extracellular space] + H+ [extracellular space] <=> D-Alanine [cytosol] + H+ [cytosol]
   Genes: WP_017598385.1 or WP_083924369.1

26. Dipeptide transport via ABC system  cgly
   ATP [cytosol] + H2O [cytosol] + Cys-Gly [extracellular space] => ADP [cytosol] + Cys-Gly [cytosol] + H+ [cytosol] + Phosphate [cytosol]
   Genes: WP_017598762.1 and WP_017598957.1 and WP_017599711.1 and WP_017600488.1

27. 1-deoxy-d-xyluose transport
   1-deoxy-D-xylulose [extracellular space] <=> 1-deoxy-D-xylulose [periplasm]
   Genes: WP_017598733.1

28. Iron (II) transport via ABC system
   ATP [cytosol] + H2O [cytosol] + Fe2+ [extracellular space] => ADP [cytosol] + Fe2+ [cytosol] + H+ [cytosol] + Phosphate [cytosol]
   Genes: WP_017597752.1 and WP_086003020.1

29. Iron (III) transport via ABC system, EC 3.6.3.30
   ATP [cytosol] + H2O [cytosol] + Fe3+ [extracellular space] => ADP [cytosol] + Fe3+ [cytosol] + H+ [cytosol] + Phosphate [cytosol]
   Genes: WP_017597752.1 and WP_086003020.1

30. D-fructose transport in via proton symport (periplasm)
   D-Fructose [periplasm] + H+ [periplasm] => D-Fructose [cytosol] + H+ [cytosol]
   Genes: WP_017597970.1

31. D-galacturonate transport via proton symport, reversible
   D-Galacturonate [extracellular space] + H+ [extracellular space] <=> D-Galacturonate [cytosol] + H+ [cytosol]
   Genes: WP_086003047.1

32. D-glucose transport via ABC system, EC 3.6.3.17
   ATP [cytosol] + H2O [cytosol] + D-Glucose [extracellular space] => ADP [cytosol] + D-Glucose [cytosol] + H+ [cytosol] + Phosphate [cytosol]
   Genes: WP_017597473.1 and WP_017597823.1 and WP_026127456.1

33. D gluconate transport via proton symport
   H+ [extracellular space] + D Gluconate [extracellular space] => H+ [cytosol] + D Gluconate [cytosol]
   Genes: WP_017599514.1

34. D-gluconate transport via proton symport, reversible
   D-Gluconate [extracellular space] + H+ [extracellular space] <=> D-Gluconate [cytosol] + H+ [cytosol]
   Genes: WP_017599514.1

35. D-glucose transport via PEP:Pyr PTS
   Phosphoenolpyruvate [cytosol] + D-Glucose [extracellular space] => D-Glucose 6-phosphate [cytosol] + Pyruvate [cytosol]
   Genes: WP_017596811.1 and WP_017596812.1

36. D-glucuronate transport via proton symport, reversible
   D-Glucuronate [extracellular space] + H+ [extracellular space] <=> D-Glucuronate [cytosol] + H+ [cytosol]
   Genes: WP_086003047.1

37. L-glutamine transport via ABC system, EC 3.6.3.21
   ATP [cytosol] + H2O [cytosol] + L-Glutamine [extracellular space] => ADP [cytosol] + L-Glutamine [cytosol] + H+ [cytosol] + Phosphate [cytosol]
   Genes: WP_017596750.1 and WP_017597047.1 and WP_017598655.1

38. L-glutamate transport via ABC system, EC 3.6.3.21
   ATP [cytosol] + H2O [cytosol] + L-Glutamate [extracellular space] => ADP [cytosol] + L-Glutamate [cytosol] + H+ [cytosol] + Phosphate [cytosol]
   Genes: WP_017596752.1 and WP_017598656.1

39. L glutamate transport via proton symport  reversible
   L-Glutamate [extracellular space] + H+ [extracellular space] <=> L-Glutamate [cytosol] + H+ [cytosol]
   Genes: WP_017597041.1 or WP_017597575.1

40. Glucan transport via ATP transporter
   ATP [cytosol] + H2O [cytosol] + Beta-1,3/1,4-glucan (Barley, n=6, Glc beta1->3,4 Glc) [extracellular space] => ADP [cytosol] + H+ [cytosol] + Phosphate [cytosol] + Beta-1,3/1,4-glucan (Barley, n=6, Glc beta1->3,4 Glc) [cytosol]

41. Glucan transport via ATP transporter
   ATP [cytosol] + H2O [cytosol] + Beta-1,3/1,4-glucan (Barley, n=4, Glc beta1->3,4 Glc) [extracellular space] => ADP [cytosol] + H+ [cytosol] + Phosphate [cytosol] + Beta-1,3/1,4-glucan (Barley, n=4, Glc beta1->3,4 Glc) [cytosol]

42. Na+/glutamate symport
   L-Glutamate [extracellular space] + Sodium [extracellular space] => L-Glutamate [cytosol] + Sodium [cytosol]
   Genes: WP_017597575.1

43. Glycine betaine transport via ABC system
   ATP [cytosol] + H2O [cytosol] + Glycine betaine [extracellular space] => ADP [cytosol] + Glycine betaine [cytosol] + H+ [cytosol] + Phosphate [cytosol]
   Genes: (WP_017600494.1 and WP_017600495.1 and WP_026127941.1) or (WP_017601937.1 and WP_017601938.1 and WP_017601939.1 and WP_017601940.1)

44. Glycine betaine transport via proton symport, reversible
   Glycine betaine [extracellular space] + H+ [extracellular space] <=> Glycine betaine [cytosol] + H+ [cytosol]
   Genes: WP_017599389.1 or WP_083924229.1

45. Glycerol transport via uniport (facilitated diffusion)
   Glycerol [extracellular space] => Glycerol [cytosol]
   Genes: WP_017599527.1

46. Hexadecanoate transport via proton symport
   H+ [periplasm] + Hexadecanoate (n-C16:0) [periplasm] => H+ [cytosol] + Hexadecanoate (n-C16:0) [cytosol]
   Genes: WP_017599788.1

47. Hexanesulfonate transport via ABC system
   ATP [cytosol] + H2O [cytosol] + Hexanesulfonate [extracellular space] => ADP [cytosol] + H+ [cytosol] + Phosphate [cytosol] + Hexanesulfonate [cytosol]

48. Mercury transport
   Hg2+ [extracellular space] <=> Hg2+ [cytosol]
   Genes: WP_017601695.1

49. Indoleacetaldehyde transport  extracellular
   Indole 3 acetaldehyde [cytosol] <=> Indole 3 acetaldehyde [extracellular space]

50. Inosine transport in via proton symport
   H+ [extracellular space] + Inosine [extracellular space] => H+ [cytosol] + Inosine [cytosol]
   Genes: WP_017601751.1

51. Potassium ABC transporter, EC 3.6.3.12
   ATP [cytosol] + H2O [cytosol] + Potassium [extracellular space] => ADP [cytosol] + H+ [cytosol] + Potassium [cytosol] + Phosphate [cytosol]
   Genes: WP_017597936.1 and WP_017597937.1 and WP_017597939.1

52. Lactose transport via ABC system (import)
   ATP [cytosol] + H2O [cytosol] + Lactose [extracellular space] => ADP [cytosol] + H+ [cytosol] + Lactose [cytosol] + Phosphate [cytosol]
   Genes: WP_017601418.1 and WP_017601419.1 and WP_017601420.1

53. L LACt3
   L-Lactate [cytosol] + H+ [extracellular space] => H+ [cytosol] + L-Lactate [extracellular space]
   Genes: WP_083924351.1

54. L lysine transport out via proton antiport reversible
   L-Lysine [cytosol] + H+ [extracellular space] => H+ [cytosol] + L-Lysine [extracellular space]
   Genes: WP_017601425.1

55. Malate HNa lactate antiporter
   L-Lactate [cytosol] + Sodium [cytosol] + 2 H+ [extracellular space] + L-Malate [extracellular space] => 2 H+ [cytosol] + L-Malate [cytosol] + L-Lactate [extracellular space] + Sodium [extracellular space]
   Genes: WP_017597945.1

56. Maltose transport via ABC system, EC 3.6.3.19
   ATP [cytosol] + H2O [cytosol] + Maltose [extracellular space] => ADP [cytosol] + H+ [cytosol] + Maltose [cytosol] + Phosphate [cytosol]
   Genes: WP_017597473.1 and WP_017597823.1 and WP_026127456.1

57. MALTHPabc
   ATP [cytosol] + H2O [cytosol] + Maltoheptaose [extracellular space] => ADP [cytosol] + H+ [cytosol] + Maltoheptaose [cytosol] + Phosphate [cytosol]
   Genes: WP_017597473.1 and WP_017597823.1 and WP_026127456.1

58. Maltotriose transport via ABC system, EC 3.6.3
   ATP [cytosol] + H2O [cytosol] + Maltotriose [extracellular space] => ADP [cytosol] + H+ [cytosol] + Maltotriose [cytosol] + Phosphate [cytosol]

59. Mannobiose transport via ABC transporter
   ATP [cytosol] + H2O [cytosol] + Mannobiose (beta-1,4) [extracellular space] => ADP [cytosol] + H+ [cytosol] + Phosphate [cytosol] + Mannobiose (beta-1,4) [cytosol]
   Genes: WP_017599532.1 and WP_017599533.1 and WP_017599535.1 and WP_026127772.1 and WP_026127773.1

60. Mannotriose transport via ABC transporter
   ATP [cytosol] + H2O [cytosol] + Mannotriose (beta-1,4) [extracellular space] => ADP [cytosol] + H+ [cytosol] + Phosphate [cytosol] + Mannotriose (beta-1,4) [cytosol]
   Genes: WP_017599532.1 and WP_017599533.1 and WP_017599535.1 and WP_026127772.1 and WP_026127773.1

61. Mannotetraose transport via ABC transporter
   ATP [cytosol] + H2O [cytosol] + Mannotetraose [extracellular space] => ADP [cytosol] + H+ [cytosol] + Phosphate [cytosol] + Mannotetraose [cytosol]
   Genes: WP_017599532.1 and WP_017599533.1 and WP_017599535.1 and WP_026127772.1 and WP_026127773.1

62. L-methionine transport via ABC system
   ATP [cytosol] + H2O [cytosol] + L-Methionine [extracellular space] => ADP [cytosol] + H+ [cytosol] + L-Methionine [cytosol] + Phosphate [cytosol]
   Genes: (WP_017597259.1 and WP_017599656.1 and WP_040689957.1) or (WP_017599656.1 and WP_017599658.1 and WP_040689957.1)

63. Magnesium transport in/out via permease (no H+)
   Magnesium [extracellular space] => Magnesium [cytosol]
   Genes: WP_017600856.1 or WP_017600904.1

64. Manganese transport via ABC system, EC 3.6.3.35
   ATP [cytosol] + H2O [cytosol] + Mn2+ [extracellular space] => ADP [cytosol] + H+ [cytosol] + Mn2+ [cytosol] + Phosphate [cytosol]
   Genes: WP_017599585.1 and WP_017599586.1

65. Sodium proton antiporter (H:NA is 2)
   Sodium [cytosol] + 2 H+ [extracellular space] => 2 H+ [cytosol] + Sodium [extracellular space]
   Genes: WP_017600437.1

66. Nitrate transport in via proton symport
   H+ [extracellular space] + Nitrate [extracellular space] => H+ [cytosol] + Nitrate [cytosol]
   Genes: WP_017601980.1

67. O-antigen unit (O5) translocase
   H+ [periplasm] + Undecaprenyl diphosphate galactose-rhamnose-mannose-abequose-acetyl [cytosol] => H+ [cytosol] + Undecaprenyl diphosphate galactose-rhamnose-mannose-abequose-acetyl [periplasm]

68. O-antigen unit (O5) translocase
   Undecaprenyl diphosphate galactose-rhamnose-mannose-abequose-acetyl [periplasm] => Undecaprenyl diphosphate galactose-rhamnose-mannose-abequose-acetyl [extracellular space]

69. Pdima translocase
   Phthiocerol dimycocerosate A (Mtb) [cytosol] => Phthiocerol dimycocerosate A (Mtb) [extracellular space]

70. Phosphate transport via ABC system, EC 3.6.3.27
   ATP [cytosol] + H2O [cytosol] + Phosphate [extracellular space] => ADP [cytosol] + H+ [cytosol] + 2 Phosphate [cytosol]
   Genes: WP_017600599.1 or WP_017601204.1

71. L-proline transport via ABC system
   ATP [cytosol] + H2O [cytosol] + L-Proline [extracellular space] => ADP [cytosol] + H+ [cytosol] + Phosphate [cytosol] + L-Proline [cytosol]
   Genes: (WP_017600494.1 and WP_017600495.1 and WP_026127941.1) or (WP_017601937.1 and WP_017601938.1 and WP_017601939.1 and WP_017601940.1)

72. D-ribose transport via ABC system, EC 3.6.3.17
   ATP [cytosol] + H2O [cytosol] + D-Ribose [extracellular space] => ADP [cytosol] + H+ [cytosol] + Phosphate [cytosol] + D-Ribose [cytosol]
   Genes: WP_017597473.1 and WP_017597823.1 and WP_026127456.1

73. L-serine transport via ABC system (periplasm)
   ATP [cytosol] + H2O [cytosol] + L-Serine [periplasm] => ADP [cytosol] + H+ [cytosol] + Phosphate [cytosol] + L-Serine [cytosol]
   Genes: WP_017597189.1 and WP_017597190.1 and WP_017597191.1 and WP_017597192.1 and WP_017597193.1

74. SKMt2
   H+ [extracellular space] + Shikimate [extracellular space] <=> H+ [cytosol] + Shikimate [cytosol]
   Genes: WP_026128134.1

75. Sulfate transport in via proton symport
   H+ [extracellular space] + Sulfate [extracellular space] => H+ [cytosol] + Sulfate [cytosol]
   Genes: WP_017602418.1

76. Thymine transport inout via proton symport
   H+ [extracellular space] + Thymine [extracellular space] <=> H+ [cytosol] + Thymine [cytosol]

77. L threonine reversible transport via proton symport
   H+ [extracellular space] + L-Threonine [extracellular space] <=> H+ [cytosol] + L-Threonine [cytosol]
   Genes: WP_040688246.1

78. Trehalose  transport via ABC system
   ATP [cytosol] + H2O [cytosol] + Trehalose [extracellular space] => ADP [cytosol] + H+ [cytosol] + Phosphate [cytosol] + Trehalose [cytosol]
   Genes: WP_017597473.1 and WP_017597823.1 and WP_026127456.1

79. Uracil transport in via proton symport
   H+ [extracellular space] + Uracil [extracellular space] => H+ [cytosol] + Uracil [cytosol]
   Genes: WP_017598894.1 or WP_017601909.1

80. Urate permease
   H+ [extracellular space] + Urate [extracellular space] <=> H+ [cytosol] + Urate [cytosol]
   Genes: WP_017599569.1

81. Xanthine transport in via proton symport
   H+ [extracellular space] + Xanthine [extracellular space] => H+ [cytosol] + Xanthine [cytosol]
   Genes: WP_017601846.1

82. D-xylose transport via ABC system
   ATP [cytosol] + H2O [cytosol] + D-Xylose [extracellular space] => ADP [cytosol] + H+ [cytosol] + Phosphate [cytosol] + D-Xylose [cytosol]
   Genes: (WP_017597473.1 and WP_017597823.1 and WP_026127456.1) or (WP_017597983.1 and WP_017598303.1 and WP_017598305.1)

83. Copper transport via ABC system, EC 3.6.3.4
   ATP [cytosol] + H2O [cytosol] + Cu2+ [extracellular space] => ADP [cytosol] + Cu2+ [cytosol] + H+ [cytosol] + Phosphate [cytosol]
   Genes: WP_026128150.1

84. Copper export via ATPase, EC 3.6.3.4
   ATP [cytosol] + Cu2+ [cytosol] + H2O [cytosol] => ADP [cytosol] + H+ [cytosol] + Phosphate [cytosol] + Cu2+ [extracellular space]
   Genes: WP_017599056.1 or WP_026128150.1

85. Zinc transport out via antiport
   Zinc [cytosol] + H+ [extracellular space] + Potassium [extracellular space] => H+ [cytosol] + Potassium [cytosol] + Zinc [extracellular space]
   Genes: WP_017599718.1

86. Zinc transport via ABC system, EC 3.6.3.5
   ATP [cytosol] + H2O [cytosol] + Zinc [extracellular space] => ADP [cytosol] + H+ [cytosol] + Phosphate [cytosol] + Zinc [cytosol]
   Genes: (WP_017599585.1 and WP_017599586.1) or (WP_017597096.1 and WP_017599585.1 and WP_017599722.1)

Subsystem: Transport